Nitrogen metabolism in Salinihabitans flavidus DSM 27842
Subsystem of EMBL GEMs Salinihabitans flavidus DSM 27842, a genome-scale metabolic model of Salinihabitans flavidus DSM 27842. It holds 7 reactions and 7 genes.
The model file names no subsystems; reactions are grouped by the subsystem or pathway that their identifiers have in BiGG, VMH, KEGG or MetaCyc, so a group may be only a fragment of its pathway.

1. Allantoinase (ALLTN), EC 3.5.2.5
   Allantoin + H2O → Allantoate + H+  (cytosol)
   Genes: WP_093118220.1

2. Carbamate kinase (CBMKr), EC 2.7.2.2
   ATP + CO2 + Ammonium ⇌ ADP + Carbamoyl phosphate + 2 H+  (cytosol)
   Genes: WP_093120508.1

3. L-glutamate ferredoxin oxidoreductase (GLMS_syn), EC 1.4.7.1
   2-Oxoglutarate + L-Glutamine + 2 H+ + 2 Reduced ferredoxin → 2 L-Glutamate + 2 Oxidized ferredoxin  (cytosol)
   Genes: WP_093117364.1

4. GLYCL 2 (GLYCL_2), EC 2.1.2.10
   CO2 + 5,10-Methylenetetrahydrofolate + Nicotinamide adenine dinucleotide - reduced + Ammonium → Glycine + Nicotinamide adenine dinucleotide + 5,6,7,8-Tetrahydrofolate  (cytosol)
   Genes: WP_093114941.1 or WP_093118624.1

5. Carboxylic acid dissociation (H2CO3D)
   CO2 + H2O ⇌ Carbonic acid  (cytosol)
   Genes: WP_093114718.1

6. Nitrate reductase (Cytochrome c) periplasmic (NO3R3pp)
   4 H+ [cytosol] + Nitrate [cytosol] + 2 Ferrocytochrome C [cytosol] → H2O [cytosol] + Nitrite [cytosol] + 2 H+ [periplasm] + 2 Ferricytochrome c [cytosol]

7. Ureidoglycolate hydrolase (UGLYCH), EC 3.5.3.19
   2 H+ + H2O + (-)-Ureidoglycolate → CO2 + Glyoxylate + 2 Ammonium  (cytosol)
   Genes: WP_093118222.1